LPS core biosynthesis in Psychrobacter piechaudii

Class: Bacterial outer membrane biogenesis. Proteins placed by automatic annotation (unreviewed entries).

Member: lipid IVA 3-deoxy-D-manno-octulosonic acid transferase (EC 2.4.99.12). Genes: waaA (A1232T_01930, A0A1R4GWW6)
  lipid IVA (E. coli) + CMP-3-deoxy-beta-D-manno-octulosonate = alpha-Kdo-(2->6)-lipid IVA (E. coli) + CMP + H(+) [RHEA:28066]
